# RNA biosynthesis > RNA polymerase II-dependent transcription > transcription elongation > ELONGATOR transcription elongation complex > component ELP1

Organism: Schrenkiella parvula
Source: MapMan bin assignment (PLAZA 5.0)

Genes assigned to this bin (1):
- Sp6g30340

Identifier: 15.3.5.2.1
Parent bin: RNA biosynthesis > RNA polymerase II-dependent transcription > transcription elongation > ELONGATOR transcription elongation complex
